Pyrimidine metabolism - Rouxiella sp. WC2420
KEGG pathway rou00240
Organism: Rouxiella sp. WC2420 (Prokaryotes > Bacteria > Enterobacteria > Rouxiella)
The steps and any description are KEGG's general ones. This genome's genes are matched to them by orthology.
Only part of this genome's gene assignments is listed here.
Class: Metabolism > Nucleotide metabolism

[Pyrimidine ribonucleotide biosynthesis, UMP => UDP/UTP,CDP/CTP (module M00052, complete in this genome)]
Step 1: UMP <=> UDP. ATP + UMP <=> ADP + UDP (R00158, EC 2.7.4.22). Catalysed by uridylate kinase: pyrH (AB3G37_04650).
Step 2: UDP <=> UTP. ATP + UDP <=> ADP + UTP (R00156, EC 2.7.4.6). Catalysed by nucleoside-diphosphate kinase: ndk (AB3G37_05655).
Step 3: UTP => CTP. ATP + UTP + Ammonia <=> ADP + Orthophosphate + CTP (R00571, EC 6.3.4.2). Catalysed by CTP synthase: pyrG (AB3G37_20720). Alternatively: ATP + UTP + L-Glutamine + H2O <=> ADP + Orthophosphate + CTP + L-Glutamate (R00573, EC 6.3.4.2). Catalysed by CTP synthase: pyrG.
Step 4: CTP <=> CDP. ATP + CDP <=> ADP + CTP (R00570, EC 2.7.4.6). Catalysed by nucleoside-diphosphate kinase: ndk.

[Pyrimidine deoxyribonucleotide biosynthesis, UDP => dTTP (module M00938, complete in this genome)]
Step 1: UDP => dUDP. dUDP + Thioredoxin disulfide + H2O <=> Thioredoxin + UDP (R02018, EC 1.17.4.1). Catalysed by ribonucleoside-diphosphate reductase alpha chain: nrdA (AB3G37_07065), nrdE (AB3G37_20280).
Step 2: dUDP <=> dUTP. ATP + dUDP <=> ADP + dUTP (R02331, EC 2.7.4.6). Catalysed by nucleoside-diphosphate kinase: ndk.
Step 3: dUTP => dUMP. dUTP + H2O <=> dUMP + Diphosphate (R02100, EC 3.6.1.23). Catalysed by dUTP diphosphatase: dut (AB3G37_23800).
Step 4: dUMP => dTMP. Reaction R02101 or R06613.
Step 5: dTMP => dTDP. ATP + dTMP <=> ADP + dTDP (R02094, EC 2.7.4.9). Catalysed by dTMP kinase: tmk (AB3G37_16710).
Step 6: dTDP <=> dTTP. ATP + dTDP <=> ADP + dTTP (R02093, EC 2.7.4.6). Catalysed by nucleoside-diphosphate kinase: ndk.

[De novo pyrimidine biosynthesis, glutamine (+ PRPP) => UMP (module M00051, partly present)]
Step 1: L-Glutamine => Carbamoyl phosphate. 2 ATP + L-Glutamine + HCO3- + H2O <=> 2 ADP + Orthophosphate + L-Glutamate + Carbamoyl phosphate (R00575, EC 6.3.5.5). Catalysed by carbamoyl-phosphate synthase large subunit: carB (AB3G37_21330); carbamoyl-phosphate synthase small subunit: carA (AB3G37_21335).
Step 2: Carbamoyl phosphate => N-Carbamoyl-L-aspartate. Carbamoyl phosphate + L-Aspartate <=> Orthophosphate + N-Carbamoyl-L-aspartate (R01397, EC 2.1.3.2). Catalysed by aspartate carbamoyltransferase catalytic subunit: pyrB (AB3G37_21775); aspartate carbamoyltransferase regulatory subunit: pyrI (AB3G37_21780).
Step 3: N-Carbamoyl-L-aspartate <=> (S)-Dihydroorotate. Reaction R01993.
Step 4: (S)-Dihydroorotate <=> Orotate. (S)-Dihydroorotate + Quinone <=> Orotate + Hydroquinone (R01868, EC 1.3.5.2). Catalysed by dihydroorotate dehydrogenase: pyrD (AB3G37_17350).
Step 5: Orotate + 5-Phospho-alpha-D-ribose 1-diphosphate <=> Orotidine 5'-phosphate. Orotidine 5'-phosphate + Diphosphate <=> Orotate + 5-Phospho-alpha-D-ribose 1-diphosphate (R01870, EC 2.4.2.10). Catalysed by orotate phosphoribosyltransferase: pyrE (AB3G37_23810).
Step 6: Orotidine 5'-phosphate => UMP. Orotidine 5'-phosphate <=> UMP + CO2 (R00965, EC 4.1.1.23). Catalysed by orotidine-5'-phosphate decarboxylase: pyrF (AB3G37_15325).

[Deoxyribonucleotide biosynthesis, ADP/GDP/CDP/UDP => dATP/dGTP/dCTP/dUTP (module M00053, partly present)]
Step 1: ADP => dADP. dADP + Thioredoxin disulfide + H2O <=> Thioredoxin + ADP (R02017, EC 1.17.4.1). Catalysed by ribonucleoside-diphosphate reductase alpha chain: nrdA, nrdE.
Step 2: dADP => dATP. ATP + dADP <=> ADP + dATP (R01137, EC 2.7.4.6). Catalysed by nucleoside-diphosphate kinase: ndk.
Step 3: New starting compound: GDP => dGDP. dGDP + Thioredoxin disulfide + H2O <=> GDP + Thioredoxin (R02019, EC 1.17.4.1). Catalysed by ribonucleoside-diphosphate reductase alpha chain: nrdA, nrdE.
Step 4: dGDP => dGTP. ATP + dGDP <=> ADP + dGTP (R01857, EC 2.7.4.6). Catalysed by nucleoside-diphosphate kinase: ndk.
Step 5: New starting compound: CDP => dCDP. dCDP + Thioredoxin disulfide + H2O <=> Thioredoxin + CDP (R02024, EC 1.17.4.1). Catalysed by ribonucleoside-diphosphate reductase alpha chain: nrdA, nrdE.
Step 6: dCDP <=> dCTP. ATP + dCDP <=> ADP + dCTP (R02326, EC 2.7.4.6). Catalysed by nucleoside-diphosphate kinase: ndk.
Step 7: New starting compound: UDP => dUDP. Reaction R02018 (nrdA, nrdE), as in step 1 of module M00938.
Step 8: dUDP <=> dUTP. Reaction R02331 (ndk), as in step 2 of module M00938.

[Pyrimidine degradation, uracil => 3-hydroxypropanoate (module M00939, partly present)]
Step 1: Uracil => (Z)-3-Ureidoacrylate peracid. Uracil + Reduced FMN + Oxygen <=> (Z)-3-Ureidoacrylate peracid + FMN (R09936, EC 1.14.99.46). Catalysed by pyrimidine oxygenase: rutA (AB3G37_17105); flavin reductase: rutF (AB3G37_17130).
Step 2: (Z)-3-Ureidoacrylate peracid => (Z)-3-Peroxyaminoacrylate. (Z)-3-Ureidoacrylate peracid + H2O <=> (Z)-3-Peroxyaminoacrylate + Carbamate (R09947, EC 3.5.1.110). Catalysed by ureidoacrylate peracid hydrolase: rutB (AB3G37_17110).
Step 3: (Z)-3-Peroxyaminoacrylate => Aminoacrylate. Reaction R09982.
Step 4: Aminoacrylate => 3-Oxopropanoate. Aminoacrylate + H2O <=> 3-Oxopropanoate + Ammonia (R09983, EC 3.5.1.-). Catalysed by aminoacrylate hydrolase: rutD (AB3G37_17120).
Step 5: 3-Oxopropanoate => 3-Hydroxypropanoate. 3-Hydroxypropanoate + NADP+ <=> 3-Oxopropanoate + NADPH + H+ (R09289, EC 1.1.1.-). Catalysed by 3-hydroxy acid dehydrogenase / malonic semialdehyde reductase: ydfG (AB3G37_11535).

[Further reactions]
- Uracil => UMP. UMP + Diphosphate <=> Uracil + 5-Phospho-alpha-D-ribose 1-diphosphate (R00966, EC 2.4.2.9). Catalysed by uracil phosphoribosyltransferase: upp (AB3G37_06075).
- UMP => Uridine. UMP + H2O <=> Uridine + Orthophosphate (R00963, EC 3.1.3.5). Catalysed by 5'/3'-nucleotidase: surE (AB3G37_20610).
- Uridine => UMP. ATP + Uridine <=> ADP + UMP (R00964, EC 2.7.1.48). Catalysed by uridine kinase: udk (AB3G37_10230).
- UMP => Uracil. UMP + H2O <=> Uracil + D-Ribose 5-phosphate (R12955, EC 3.2.2.10). Catalysed by pyrimidine/purine-5'-nucleotide nucleosidase: ppnN (AB3G37_04585).
- Uridine => UMP. UTP + Uridine <=> UDP + UMP (R00967). Catalysed by uridine kinase: udk.
- Uridine => UMP. GTP + Uridine <=> GDP + UMP (R00968, EC 2.7.1.48). Catalysed by uridine kinase: udk.
- Uridine => UMP. ITP + Uridine <=> IDP + UMP (R00970). Catalysed by uridine kinase: udk.
- Uridine <=> Uracil. Uridine + Orthophosphate <=> Uracil + alpha-D-Ribose 1-phosphate (R01876, EC 2.4.2.2, 2.4.2.3). Catalysed by uridine phosphorylase: udp (AB3G37_23020); purine/pyrimidine-nucleoside phosphorylase: ppnP (AB3G37_19865).
- Uridine => UMP. dGTP + Uridine <=> dGDP + UMP (R01880). Catalysed by uridine kinase: udk.
- Uridine => UMP. dTTP + Uridine <=> dTDP + UMP (R02097). Catalysed by uridine kinase: udk.
- Uridine => UMP. dCTP + Uridine <=> dCDP + UMP (R02327). Catalysed by uridine kinase: udk.
- Uridine => UMP. dUTP + Uridine <=> dUDP + UMP (R02332). Catalysed by uridine kinase: udk.
- dUMP => dUDP. ATP + dUMP <=> ADP + dUDP (R02098, EC 2.7.4.9). Catalysed by dTMP kinase: tmk.
- dUMP => Deoxyuridine. dUMP + H2O <=> Deoxyuridine + Orthophosphate (R02102, EC 3.1.3.5, 3.1.3.89). Catalysed by 5'/3'-nucleotidase: surE; 5'-deoxynucleotidase: yfbR (AB3G37_06955).
- Deoxyuridine <=> Uracil. Deoxyuridine + Orthophosphate <=> Uracil + 2-Deoxy-D-ribose 1-phosphate (R02484, EC 2.4.2.3, 2.4.2.4). Catalysed by uridine phosphorylase: udp; thymidine phosphorylase: deoA (AB3G37_21530).
- dTMP => Thymidine. dTMP + H2O <=> Thymidine + Orthophosphate (R01569, EC 3.1.3.5, 3.1.3.89). Catalysed by 5'/3'-nucleotidase: surE; 5'-deoxynucleotidase: yfbR.
- dTMP => Thymine. dTMP + H2O <=> Thymine + 2-Deoxy-D-ribose 1-phosphate (R12956, EC 3.2.2.10). Catalysed by pyrimidine/purine-5'-nucleotide nucleosidase: ppnN.
- Thymidine <=> Thymine + 2-Deoxy-D-ribose 1-phosphate. Thymidine + Orthophosphate <=> Thymine + 2-Deoxy-D-ribose 1-phosphate (R01570, EC 2.4.2.2, 2.4.2.4). Catalysed by thymidine phosphorylase: deoA; purine/pyrimidine-nucleoside phosphorylase: ppnP.
- dTTP => dTMP. dTTP + H2O <=> dTMP + Diphosphate (R11323, EC 3.6.1.9). Catalysed by nucleoside triphosphate diphosphatase: mazG (AB3G37_20725).
- Ureidoacrylate => Aminoacrylate + Carbamate. Ureidoacrylate + H2O <=> Aminoacrylate + Carbamate (R09980, EC 3.5.1.110). Catalysed by ureidoacrylate peracid hydrolase: rutB.
- UTP => UMP. UTP + H2O <=> UMP + Diphosphate (R00662, EC 3.6.1.9). Catalysed by nucleoside triphosphate diphosphatase: mazG.
- UTP => dUTP. UTP + Formate <=> dUTP + CO2 + H2O (R11635, EC 1.1.98.6). Catalysed by ribonucleoside-triphosphate reductase (formate): nrdD (AB3G37_03015).
- CTP => CMP. CTP + H2O <=> CMP + Diphosphate (R00515, EC 3.6.1.65, 3.6.1.9). Catalysed by nucleoside triphosphate diphosphatase: mazG; (d)CTP diphosphatase: AB3G37_12910.
- CMP => Cytosine. CMP + H2O <=> Cytosine + D-Ribose 5-phosphate (R00510, EC 3.2.2.10). Catalysed by pyrimidine/purine-5'-nucleotide nucleosidase: ppnN.
- Cytosine <=> Cytidine. Cytidine + Orthophosphate <=> Cytosine + alpha-D-Ribose 1-phosphate (R02296, EC 2.4.2.2). Catalysed by purine/pyrimidine-nucleoside phosphorylase: ppnP.
- Cytidine => CMP. ATP + Cytidine <=> ADP + CMP (R00513, EC 2.7.1.48). Catalysed by uridine kinase: udk.
- CMP => Cytidine. CMP + H2O <=> Cytidine + Orthophosphate (R00511, EC 3.1.3.5). Catalysed by 5'/3'-nucleotidase: surE.
- Cytidine => CMP. UTP + Cytidine <=> UDP + CMP (R00516). Catalysed by uridine kinase: udk.
- CMP <=> CDP. ATP + CMP <=> ADP + CDP (R00512, EC 2.7.4.25). Catalysed by CMP/dCMP kinase: cmk (AB3G37_17495).
- dCTP => dCMP. dCTP + H2O <=> dCMP + Diphosphate (R01668, EC 3.6.1.65). Catalysed by (d)CTP diphosphatase: AB3G37_12910.
- dCMP => Deoxycytidine. dCMP + H2O <=> Deoxycytidine + Orthophosphate (R01664, EC 3.1.3.5, 3.1.3.89). Catalysed by 5'/3'-nucleotidase: surE; 5'-deoxynucleotidase: yfbR.
- dCMP <=> dCDP. ATP + dCMP <=> ADP + dCDP (R01665, EC 2.7.4.25). Catalysed by CMP/dCMP kinase: cmk.
- 2'-Deoxy-5-hydroxymethylcytidine-5'-diphosphate => 2'-Deoxy-5-hydroxymethylcytidine-5'-triphosphate. 2'-Deoxy-5-hydroxymethylcytidine-5'-diphosphate + ATP <=> 2'-Deoxy-5-hydroxymethylcytidine-5'-triphosphate + ADP (R00139, EC 2.7.4.6). Catalysed by nucleoside-diphosphate kinase: ndk.
- Deoxycytidine => Deoxyuridine. Deoxycytidine + H2O <=> Deoxyuridine + Ammonia (R02485, EC 3.5.4.5). Catalysed by cytidine deaminase: cdd (AB3G37_17660).
- dCTP => dUTP. dCTP + H2O <=> dUTP + Ammonia (R02325, EC 3.5.4.13). Catalysed by dCTP deaminase: dcd (AB3G37_10235).
- Cytidine => CMP. GTP + Cytidine <=> GDP + CMP (R00517, EC 2.7.1.48). Catalysed by uridine kinase: udk.
- Cytidine => CMP. dATP + Cytidine <=> dADP + CMP (R01548). Catalysed by uridine kinase: udk.
- Cytidine => Uridine. Cytidine + H2O <=> Uridine + Ammonia (R01878, EC 3.5.4.5). Catalysed by cytidine deaminase: cdd.
- Cytidine => CMP. dGTP + Cytidine <=> dGDP + CMP (R02091). Catalysed by uridine kinase: udk.
- Cytidine => CMP. dCTP + Cytidine <=> dCDP + CMP (R02371). Catalysed by uridine kinase: udk.
- Cytidine => CMP. dUTP + Cytidine <=> dUDP + CMP (R02372). Catalysed by uridine kinase: udk.
- CTP => dCTP. CTP + Formate <=> dCTP + CO2 + H2O (R11636, EC 1.1.98.6). Catalysed by ribonucleoside-triphosphate reductase (formate): nrdD.
- 3'-UMP => Uridine. 3'-UMP + H2O <=> Uridine + Orthophosphate (R01877, EC 3.1.3.6). Catalysed by 5'/3'-nucleotidase: surE.
- 3'-CMP => Cytidine. 3'-CMP + H2O <=> Cytidine + Orthophosphate (R02370, EC 3.1.3.6). Catalysed by 5'/3'-nucleotidase: surE.

[Modules complete in this genome]
- Pyrimidine ribonucleotide biosynthesis, UMP => UDP/UTP,CDP/CTP (M00052)
- Pyrimidine deoxyribonucleotide biosynthesis, UDP => dTTP (M00938)
